Isoprenoid biosynthesis in Lutibacter profundi LP1

Genome GCF_001543325.1 (Bacteroidota); 7 of 18 orthologous groups present.

- GlpA, Glycerol-3-phosphate dehydrogenase (COG0578; EC 1.1.5.3): Lupro_RS12095 (WP_227807446.1, 521 aa)
  a quinone + sn-glycerol 3-phosphate = dihydroxyacetone phosphate + a quinol
- GpsA, Glycerol-3-phosphate dehydrogenase (COG0240; EC 1.1.1.94): Lupro_RS08510 (WP_068208704.1, 331 aa)
  (1) sn-glycerol 3-phosphate + NAD(+) = dihydroxyacetone phosphate + NADH + H(+). (2) sn-glycerol 3-phosphate + NADP(+) = dihydroxyacetone phosphate + NADPH + H(+)
- HMG1, Hydroxymethylglutaryl-CoA reductase (COG1257; EC 1.1.1.34): Lupro_RS05720 (WP_068207151.1, 424 aa)
  (R)-mevalonate + 2 NADP(+) + CoA = (3S)-3-hydroxy-3-methylglutaryl-CoA + 2 NADPH + 2 H(+)
- ERG12, Mevalonate kinase (COG1577; EC 2.7.1.36): Lupro_RS05675 (WP_068207125.1, 308 aa), Lupro_RS05710 (WP_068207146.1, 309 aa)
  (R)-mevalonate + ATP = (R)-5-phosphomevalonate + ADP + H(+)
- MVD1, Mevalonate pyrophosphate decarboxylase (COG3407; EC 4.1.1.33): Lupro_RS05685 (WP_082703864.1, 389 aa)
  (R)-5-diphosphomevalonate + ATP = isopentenyl diphosphate + ADP + CO2 + phosphate
- Idi, Isopentenyldiphosphate isomerase (COG1443; EC 5.3.3.2): Lupro_RS03720 (WP_068206395.1, 172 aa)
  isopentenyl diphosphate = dimethylallyl diphosphate
- IspA, Geranylgeranyl pyrophosphate synthase (COG0142; EC 2.5.1.10): Lupro_RS10185 (WP_068209673.1, 323 aa), Lupro_RS10805 (WP_068210028.1, 325 aa)
  isopentenyl diphosphate + (2E)-geranyl diphosphate = (2E,6E)-farnesyl diphosphate + diphosphate
Not found in this genome: DAK1 (COG2376), GldA (COG0371), PksG (COG3425), ERG8 (COG3890), LldD (COG1304), Dxr (COG0743), IspD (COG1211), IspE (COG1947), IspF (COG0245), IspG (COG0821), IspH (COG0761)
